MapMan bin: Chromatin organisation > DNA methylation > ROS1-mediated DNA demethylation > methylcytosine-specific DNA glycosylase (ROS1)
Species: Salvia bowleyana
Database: MapMan bin assignment (PLAZA 5.0)
Identifier: 12.5.3.1
Parent bin: Chromatin organisation > DNA methylation > ROS1-mediated DNA demethylation

Genes assigned to this bin (3):
- SalBow3G3680
- SalBow5G0882
- SalBow6G6340
